MapMan bin: Photosynthesis > photophosphorylation > photosystem I > assembly and maintenance
Species: Brassica oleracea
Database: MapMan bin assignment (PLAZA 5.0)
Identifier: 1.1.4.3
Parent bin: Photosynthesis > photophosphorylation > photosystem I
Child terms with annotated genes: Photosynthesis > photophosphorylation > photosystem I > assembly and maintenance > assembly factor (HCF101) (1); Photosynthesis > photophosphorylation > photosystem I > assembly and maintenance > assembly factor (PPD1) (2); Photosynthesis > photophosphorylation > photosystem I > assembly and maintenance > assembly factor (YCF3) (1); Photosynthesis > photophosphorylation > photosystem I > assembly and maintenance > assembly factor (YCF4) (8); Photosynthesis > photophosphorylation > photosystem I > assembly and maintenance > assembly factor (PYG7) (2); Photosynthesis > photophosphorylation > photosystem I > assembly and maintenance > assembly factor (Y3IP1) (2); Photosynthesis > photophosphorylation > photosystem I > assembly and maintenance > assembly factor (PSA2) (3); Photosynthesis > photophosphorylation > photosystem I > assembly and maintenance > assembly factor (PSA3) (4)

Photosynthesis > photophosphorylation > photosystem I > assembly and maintenance > assembly factor (HCF101) (1):
BolC7t46122H

Photosynthesis > photophosphorylation > photosystem I > assembly and maintenance > assembly factor (PPD1) (2):
- BolC1t02685H
- BolC8t48283H

Photosynthesis > photophosphorylation > photosystem I > assembly and maintenance > assembly factor (YCF3) (1):
- BolSC45t60867H

Photosynthesis > photophosphorylation > photosystem I > assembly and maintenance > assembly factor (YCF4) (8):
- BolSC46t61035H
- BolSC35t60646H
- BolSC46t61000H
- BolSC35t60750H
- BolSC49t61183H
- BolSC47t61097H
- BolSC29t60467H
- BolC9t56915H

Photosynthesis > photophosphorylation > photosystem I > assembly and maintenance > assembly factor (PYG7) (2):
- BolC5t30876H
- BolC7t42628H

Photosynthesis > photophosphorylation > photosystem I > assembly and maintenance > assembly factor (Y3IP1) (2):
- BolC7t43285H
- BolC2t10554H

Photosynthesis > photophosphorylation > photosystem I > assembly and maintenance > assembly factor (PSA2) (3):
BolC4t27880H, BolC3t13676H, BolC4t22980H

Photosynthesis > photophosphorylation > photosystem I > assembly and maintenance > assembly factor (PSA3) (4):
- BolC3t16636H
- BolC4t25282H
- BolC7t43763H
- BolC8t50667H
